Hippo signaling pathway - fly - Galeopterus variegatus (Sunda flying lemur)
KEGG pathway gvr04391
Organism: Galeopterus variegatus (Sunda flying lemur) (Eukaryotes > Animals > Mammals > Dermoptera)
Derived from the reference map by orthology, which does not show that the pathway is active here.
Class: Environmental Information Processing > Signal transduction

Hippo signaling is an evolutionarily conserved signaling pathway that controls organ size during development from flies to humans. The core of the drosophila pathway is a kinase cascade consisting of four proteins including Hippo, Salvador, Warts and Mats. Upon activation by stimuli such as high cell density in cell culture, the Hippo pathway kinase cascade phosphorylates and inhibits the transcriptional co-activator Yorkie, thereby promoting cell apoptosis and restricting organ size overgrowth. When the Hippo pathway is inactivated, Yorkie translocates into the nucleus to bind to transcriptional factors to promote cell growth and proliferation.

Interactions and regulation (reference wiring, genes placed by orthology):
  FJX1 inhibits DCHS1/103601717 [DCHS1_2].
  DCHS1/103601717 [DCHS1_2] binds 103597192 [FAT4].
  CSNK1E activates 103597192 [FAT4] by phosphorylation.
  LIX1L activates 103597192 [FAT4].
  LLGL2/LLGL1 inhibits PRKCI.
  PRKCI indirectly activates RASSF2/RASSF4.
  RASSF2/RASSF4 inhibits STK3/103603673 [STK3].
  STK3/103603673 [STK3] activates LATS2/LATS1 and MOB1A/103599369 [MOB1] by phosphorylation.
  LATS2/LATS1 inhibits YAP1 by phosphorylation.
  ACTG1/103593038 [ACTB_G1] indirectly inhibits LATS2/LATS1.
  103599757 [RERE] binds 103597192 [FAT4].
  FJX1 activates 103597192 [FAT4].
  TP63 activates STK3/103603673 [STK3].
  MAPK8 group (MAPK8, MAPK9, 103582610 [JNK], 103603521 [JNK]) indirectly inhibits LATS2/LATS1.
  NF2 binds WWC1.
  NF2 activates SAV1/103582510 [SAV1].
  WWC1 activates SAV1/103582510 [SAV1].
  The complex of YAP1 + TEAD1 group (TEAD1, TEAD2, TEAD3, 103610372 [TEAD]) induces expression of CCNE2/CCNE1, MYC, WWC1, FJX1, CRB1/CRB2 and WNT1.
  CRB1/CRB2 binds CRB1/CRB2.
  AJUBA/WTIP/LIMD1 inhibits SAV1/103582510 [SAV1] and LATS2/LATS1.
  LLGL2/LLGL1 indirectly inhibits YAP1.
  The complex of TSHZ3/TSHZ2/TSHZ1 + YAP1 induces expression of MYC.

Genes:
  WNT1 (103588854): proto-oncogene Wnt-1 [K03209]
  PPP2R1A (103592045): serine/threonine-protein phosphatase 2A 65 kDa regulatory subunit A alpha isoform [K03456]
  PPP2R1B (103594406): serine/threonine-protein phosphatase 2A 65 kDa regulatory subunit A beta isoform isoform X1 [K03456]
  PARD3 (103587257): partitioning defective 3 homolog isoform X1 [K04237]
  103587579: serine/threonine-protein phosphatase 2A 55 kDa regulatory subunit B beta isoform-like [K04354]
  PPP2R2A (103592750): serine/threonine-protein phosphatase 2A 55 kDa regulatory subunit B alpha isoform [K04354]
  103594915: LOW QUALITY PROTEIN: serine/threonine-protein phosphatase 2A 55 kDa regulatory subunit B beta isoform-like [K04354]
  PPP2R2C (103596789): protein phosphatase 2, regulatory subunit B, gamma [K04354]
  103598404: LOW QUALITY PROTEIN: serine/threonine-protein phosphatase 2A 55 kDa regulatory subunit B delta isoform-like [K04354]
  MYC (103587820): myc proto-oncogene protein [K04377]
  PPP2CA (103592396): serine/threonine-protein phosphatase 2A catalytic subunit alpha isoform [K04382; EC 3.1.3.16]
  PPP2CB (103606724): serine/threonine-protein phosphatase 2A catalytic subunit beta isoform [K04382; EC 3.1.3.16]
  STK3 (103593030): serine/threonine-protein kinase 3 [K04412]
  103603673: serine/threonine-protein kinase 3-like [K04412]
  103582610: mitogen-activated protein kinase 9-like isoform X1 [K04440; EC 2.7.11.24]
  MAPK8 (103585627): mitogen-activated protein kinase 8 [K04440; EC 2.7.11.24]
  103603521: mitogen-activated protein kinase 10 [K04440; EC 2.7.11.24]
  MAPK9 (103606635): mitogen-activated protein kinase 9 isoform X1 [K04440; EC 2.7.11.24]
  SMAD1 (103595264): mothers against decapentaplegic homolog 1 isoform X1 [K04676]
  103599757: arginine-glutamic acid dipeptide repeats protein [K05628]
  ACTG1 (103587384): actin, cytoplasmic 2 [K05692]
  103593038: actin, cytoplasmic 1 [K05692]
  PRKCI (103593201): protein kinase C iota type [K06069; EC 2.7.11.13]
  PALS1 (103593354): MAGUK p55 subfamily member 5 [K06091]
  PARD6B (103585053): partitioning defective 6 homolog beta [K06093]
  103586292: partitioning defective 6 homolog alpha [K06093]
  PARD6A (103586311): partitioning defective 6 homolog alpha [K06093]
  PARD6G (103610248): partitioning defective 6 homolog gamma [K06093]
  LLGL2 (103585177): lethal(2) giant larvae protein [K06094]
  LLGL1 (103585302): lethal(2) giant larvae protein [K06094]
  MPDZ (103603823): multiple PDZ domain protein [K06095]
  CCNE2 (103602907): G1/S-specific cyclin-E2 [K06626]
  CCNE1 (103603724): G1/S-specific cyclin-E1 [K06626]
  YWHAE (103608509): 14-3-3 protein epsilon [K06630]
  MOB1A (103596282): MOB kinase activator 1 [K06685]
  103599369: MOB kinase activator 1 [K06685]
  LATS2 (103591252): serine/threonine-protein kinase LATS2 [K08791; EC 2.7.11.1]
  LATS1 (103602982): serine/threonine-protein kinase LATS1 [K08791; EC 2.7.11.1]
  CSNK1E (103585809): casein kinase I isoform epsilon isoform X1 [K08960; EC 2.7.11.1]
  TSHZ3 (103590424): teashirt [K09236]
  TSHZ2 (103605517): teashirt [K09236]
  TSHZ1 (103610646): teashirt [K09236]
  TEAD1 (103591688): transcriptional enhancer factor [K09448]
  TEAD2 (103592615): transcriptional enhancer factor [K09448]
  TEAD3 (103601295): transcriptional enhancer factor [K09448]
  103610372: transcriptional enhancer factor [K09448]
  RASSF2 (103595533): Ras association domain-containing protein 2/4 [K09851]
  RASSF4 (103601177): Ras association domain-containing protein 2/4 [K09851]
  TP63 (103593057): tumor protein 63 isoform X1 [K10149]
  103601545: disks large homolog 1-like [K12076]
  SCRIB (103589656): protein scribble [K16175]
  YWHAZ (103587665): 14-3-3 protein zeta/delta [K16197]
  103589630: 14-3-3 protein zeta/delta-like [K16197]
  YWHAQ (103604112): 14-3-3 protein theta [K16197]
  YWHAB (103604426): 14-3-3 protein beta/alpha [K16197]
  DCHS1 (103597711): protocadherin-16/23 [K16507]
  103601717: protocadherin-16/23 [K16507]
  103597192: protocadherin Fat 4 [K16669]
  LIX1L (103595862): LIX1-like protein [K16673]
  FJX1 (103596641): four-jointed box protein 1 [K16674]
  ZDHHC18 (103602003): palmitoyltransferase ZDHHC18 [K16675; EC 2.3.1.225]
  LPP (103596441): lipoma-prefererred partner [K16676]
  CRB1 (103581196): protein crumbs [K16681]
  CRB2 (103586970): protein crumbs [K16681]
  AJUBA (103585562): LIM domain-containing protein ajuba isoform X1 [K16682]
  WTIP (103592109): Wilms tumor protein 1-interacting protein [K16682]
  LIMD1 (103606590): LIM domain-containing protein 1 [K16682]
  NF2 (103592713): merlin [K16684]
  WWC1 (103590209): protein KIBRA [K16685]
  103582510: scaffold protein salvador [K16686]
  SAV1 (103589428): scaffold protein salvador [K16686]
  YAP1 (103586683): transcriptional coactivator YAP1 [K16687]
  DLG5 (103606118): discs large protein 5 [K24050]
